Organism: Rudanella lutea DSM 19387
Category: Metabolite Pathway / Metabolic
Propagated by homology from SMP0002075

Summary:
The degradation of deoxycytidine starts with deoxycytidine being introduced into the cytosol through either a nupG or nupC symporter. Once inside, it can can be degrade through water,a hydrogen ion and a deoxycytidien deaminsa resultin in the release of a ammonium and a a deoxyuridine. The deoxyuridine is then degraded through a uracil phosphorylase resulting in the release of a deoxyribose 1-phosphate and a uracil. The degradation of thymidine starts with thymidine being introduced into the cytosol through either a nupG or nupC symporter. Thymidine is then degrades through a phosphorylase resulting in the release of a thymine and a deoxyribose 1-phosphate.

Compounds and other labels in the diagram:
Ammonium; Deoxycytidine; Deoxyribose 1-phosphate; Deoxyuridine; Hydrogen Ion; Phosphate; Thymidine; Thymine; Uracil; Water

Pathway: Pyrimidine Deoxyribonucleosides Degradation (SMP0501552)